# Nucleocytoplasmic transport - Arachis hypogaea (peanut)
KEGG pathway ahf03013
Organism: Arachis hypogaea (peanut) (Eukaryotes > Plants > Eudicots > Pea family)
The steps and any description are KEGG's general ones. This genome's genes are matched to them by orthology.
Class: Genetic Information Processing > Translation

[Genes]
  112712576: elongation factor 1-alpha [K03231]
  112707795: GTP-binding nuclear protein Ran-3 [K07936]
  112707868: GTP-binding nuclear protein Ran-3 [K07936]
  112708038: GTP-binding nuclear protein Ran-3 [K07936]
  112771125: GTP-binding nuclear protein Ran-3 [K07936]
  112771307: GTP-binding nuclear protein Ran-3 [K07936]
  112785264: GTP-binding nuclear protein Ran-3 [K07936]
  112754647: nuclear-pore anchor [K09291]
  112720513: SUMO-conjugating enzyme SCE1 [K10577]
  112799282: SUMO-conjugating enzyme SCE1 [K10577]
  112697477: DEAD-box ATP-dependent RNA helicase 15 isoform X1 [K12812; EC 5.6.2.7]
  112731741: DEAD-box ATP-dependent RNA helicase 15 isoform X1 [K12812; EC 5.6.2.7]
  112755697: DEAD-box ATP-dependent RNA helicase 15 isoform X1 [K12812; EC 5.6.2.7]
  112775765: DEAD-box ATP-dependent RNA helicase 15 isoform X1 [K12812; EC 5.6.2.7]
  112776439: protein mago nashi homolog [K12877]
  112734212: THO complex subunit 2 isoform X1 [K12879]
  112720076: THO complex subunit 3 [K12880]
  112755020: nuclear cap-binding protein subunit 1 [K12882]
  112770972: nuclear cap-binding protein subunit 2 [K12883]
  112734625: eukaryotic initiation factor 4A-3 [K13025; EC 5.6.2.7]
  112741826: eukaryotic initiation factor 4A-3 [K13025; EC 5.6.2.7]
  112792406: eukaryotic initiation factor 4A-3 [K13025; EC 5.6.2.7]
  112796519: eukaryotic initiation factor 4A-3 [K13025; EC 5.6.2.7]
  112716955: THO complex subunit 7A [K13176]
  112775754: exportin-T [K14288]
  112695473: protein HASTY 1 [K14289]
  112758216: protein HASTY 1 [K14289]
  112737215: protein EXPORTIN 1A [K14290]
  112789289: protein EXPORTIN 1A [K14290]
  112697685: uncharacterized protein [K14291]
  112732400: importin subunit beta-1 [K14293]
  112764972: importin subunit beta-1 [K14293]
  112778104: importin subunit beta-1-like [K14293]
  112790734: importin subunit beta-1 [K14293]
  112749543: uncharacterized protein isoform X1 [K14295]
  112701709: nuclear pore complex protein NUP96 [K14297]
  112750837: nuclear pore complex protein NUP98A isoform X1 [K14297]
  112764641: nuclear pore complex protein NUP96 isoform X1 [K14297]
  112775824: nuclear pore complex protein NUP98A [K14297]
  112802427: nuclear pore complex protein NUP98A isoform X1 [K14297]
  112709757: protein RAE1 [K14298]
  112714884: protein RAE1 isoform X1 [K14298]
  112777471: protein RAE1 [K14298]
  112784250: protein RAE1 isoform X1 [K14298]
  112701751: nuclear pore complex protein NUP133 [K14300]
  112767059: nuclear pore complex protein NUP133 [K14300]
  112720249: nuclear pore complex protein NUP107 isoform X1 [K14301]
  112790120: nuclear pore complex protein NUP107 isoform X1 [K14301]
  112706540: nuclear pore complex protein NUP160 isoform X1 [K14303]
  112728948: nuclear pore complex protein NUP160-like isoform X1 [K14303]
  112760146: nuclear pore complex protein NUP160-like isoform X1 [K14303]
  112755423: nuclear pore complex protein NUP85 [K14304]
  112755576: nuclear pore complex protein NUP85 [K14304]
  112699543: nuclear pore complex protein NUP43 [K14305]
  112723469: nuclear pore complex protein NUP43 [K14305]
  112734840: nuclear pore complex protein NUP54 [K14308]
  112707382: nuclear pore complex protein NUP93A [K14309]
  112705424: nuclear pore complex protein NUP205 [K14310]
  112771124: LOW QUALITY PROTEIN: nuclear pore complex protein NUP205-like [K14310]
  112734185: nuclear pore complex protein NUP155 [K14312]
  112792022: nuclear pore complex protein NUP155 [K14312]
  112756814: nuclear pore complex protein NUP35 isoform X1 [K14313]
  112727267: RAN GTPase-activating protein 1 [K14319]
  112728372: histone deacetylase complex subunit SAP18 [K14324]
  112754441: histone deacetylase complex subunit SAP18 isoform X1 [K14324]
  112770813: uncharacterized protein [K14325]
  112752104: regulator of nonsense transcripts UPF3 [K14328]
  112695591: importin subunit alpha-4 isoform X1 [K15042]
  112710754: importin subunit alpha-2 isoform X1 [K15042]
  112710755: importin subunit alpha-2 [K15042]
  112710756: importin subunit alpha-2 [K15042]
  112737466: importin subunit alpha-9 isoform X1 [K15042]
  112741682: importin subunit alpha-2 [K15042]
  112758025: importin subunit alpha-4 isoform X1 [K15042]
  112775163: importin subunit alpha-2 [K15042]
  112775217: importin subunit alpha-2 [K15042]
  112775673: importin subunit alpha-2 isoform X1 [K15042]
  112789544: importin subunit alpha-9 isoform X1 [K15042]
  112796373: importin subunit alpha-2 [K15042]
  112695300: exportin-2 [K18423]
  112758471: exportin-2 [K18423]
  112697944: DEAD-box ATP-dependent RNA helicase 38-like [K18655; EC 5.6.2.7]
  112728904: DEAD-box ATP-dependent RNA helicase 38-like [K18655; EC 5.6.2.7]
  112755760: DEAD-box ATP-dependent RNA helicase 38 [K18655; EC 5.6.2.7]
  112759379: DEAD-box ATP-dependent RNA helicase 38-like [K18655; EC 5.6.2.7]
  140180427: DEAD-box ATP-dependent RNA helicase 38-like [K18655; EC 5.6.2.7]
  112783382: mRNA export factor GLE1 [K18723]
  112696979: uncharacterized protein [K20222]
  112729156: uncharacterized protein [K20222]
  112792695: uncharacterized protein [K20222]
  112716683: transmembrane protein 33 homolog [K20724]
  112744716: uncharacterized protein LOC112744716 [K20724]
  112784107: transmembrane protein 33 homolog [K20724]
  112798006: uncharacterized protein LOC112798006 [K20724]
  112695383: uncharacterized protein isoform X1 [K25203]
